2-deoxy-D-ribose 1-phosphate degradation in Elachura formosa

Class: Carbohydrate degradation. Proteins placed by automatic annotation (unreviewed entries).

Sub-pathway: D-glyceraldehyde 3-phosphate and acetaldehyde from 2-deoxy-alpha-D-ribose 1-phosphate
Step 2 of 2: deoxyribose-phosphate aldolase (EC 4.1.2.4). Genes: Dera (ELAFOR_R07273, A0A851TUN7)
  2-deoxy-D-ribose 5-phosphate = D-glyceraldehyde 3-phosphate + acetaldehyde [RHEA:12821]
